L-proline biosynthesis in Edaphobacillus lindanitolerans

Class: Amino-acid biosynthesis. Proteins placed by automatic annotation (unreviewed entries).

Sub-pathway: L-glutamate 5-semialdehyde from L-glutamate
Step 1 of 2: glutamate 5-kinase (EC 2.7.2.11). Genes: proB (SAMN05428946_1692, A0A1U7PMD1)
  L-glutamate + ATP = L-glutamyl 5-phosphate + ADP [RHEA:14877]
Step 2 of 2: glutamate-5-semialdehyde dehydrogenase (EC 1.2.1.41). Genes: proA (SAMN05428946_1693, A0A1U7PQK5)
  L-glutamate 5-semialdehyde + phosphate + NADP(+) = L-glutamyl 5-phosphate + NADPH + H(+) [RHEA:19541]

Sub-pathway: L-glutamate 5-semialdehyde from L-ornithine
Step 1 of 1: ornithine aminotransferase (EC 2.6.1.13). Genes: rocD (SAMN05428946_2791, A0A1U7PTF9)
  a 2-oxocarboxylate + L-ornithine = L-glutamate 5-semialdehyde + an L-alpha-amino acid [RHEA:13877]

Sub-pathway: L-proline from L-glutamate 5-semialdehyde
Step 1 of 1: pyrroline-5-carboxylate reductase (EC 1.5.1.2). Genes: proC (SAMN05428946_1396, A0A1U7PJE2)
  L-proline + NAD(+) = (S)-1-pyrroline-5-carboxylate + NADH + 2 H(+) [RHEA:14105]
  L-proline + NADP(+) = (S)-1-pyrroline-5-carboxylate + NADPH + 2 H(+) [RHEA:14109]
